Organism: Spirodela polyrhiza
Source: MapMan bin assignment (PLAZA 5.0)

Genes assigned to this bin (1):
- Spipo23G0037100

MapMan bin: Coenzyme metabolism > chlorophyll metabolism > chlorophyll biosynthesis > chlorophyll synthase (CHLG)
Identifier: 7.13.1.5
Parent bin: Coenzyme metabolism > chlorophyll metabolism > chlorophyll biosynthesis
